Organism: Corymbia citriodora

Inferred computationally, by protein orthology, from the curated rice pathway; names of forms and residue numbers follow that pathway's proteins.

Steps:

Reaction 1: glutathione synthetase
gGluCys + ATP + Gly => GSH + Pi + ADP
Location: cytosol
Catalyst: gene-BT93_H3068, glutathione synthase activity (EC 6.3.2.3)
Where:
  gGluCys = L-gamma-glutamyl-L-cysteinate(1-)
  Gly = glycine zwitterion
  GSH = glutathionate(1-)

Genes (1): gene-BT93_H3068

Name of the pathway: Glutathione biosynthesis
Plant Reactome R-CCI-1119483

Part of: Cofactor biosyntheses